DUMP biosynthesis in Pichia membranifaciens

Class: Pyrimidine metabolism. Proteins placed by automatic annotation (unreviewed entries).

Sub-pathway: dUMP from dCTP (dUTP route)
Step 2 of 2: dUTP diphosphatase (EC 3.6.1.23). Genes: PMKS-001197 (A0A1Q2YDW2)
  dUTP + H2O = dUMP + diphosphate + H(+) [RHEA:10248]
